Glyoxylate and dicarboxylate metabolism in Jannaschia helgolandensis DSM 14858
Subsystem of EMBL GEMs Jannaschia helgolandensis DSM 14858, a genome-scale metabolic model of Jannaschia helgolandensis DSM 14858. It holds 3 reactions and 6 genes.
The model file names no subsystems; reactions are grouped by the subsystem or pathway that their identifiers have in BiGG, VMH, KEGG or MetaCyc, so a group may be only a fragment of its pathway.

1. Glycolate oxidase (GLYCTO1), EC 1.1.3.15
   Glycolate + O2 → Glyoxylate + Hydrogen peroxide  (cytosol)
   Genes: BMY38_RS04330 [WP_092760071_1] or (glcF [WP_092763908_1] and BMY38_RS14105 [WP_092763909_1] and BMY38_RS14100 [WP_092764285_1])

2. Glyoxylate oxidase (GLXO1)
   Glyoxylate + H2O + Nicotinamide adenine dinucleotide → 2 H+ + Nicotinamide adenine dinucleotide - reduced + Oxalate  (cytosol)
   Genes: BMY38_RS00630 [WP_092758803_1]

3. Glycine oxidase (GLYO1), EC 1.4.3.19, 1.4.3.3
   Glycine + H2O + O2 → Glyoxylate + Hydrogen peroxide + Ammonium  (cytosol)
   Genes: BMY38_RS00135 [WP_092761010_1]

Genes: BMY38_RS00630, BMY38_RS04330, glcF, BMY38_RS14105, BMY38_RS14100, BMY38_RS00135